AGORA2 Paenibacillus barengoltzii G22: Methionine and cysteine metabolism
Organism: Paenibacillus barengoltzii G22
24 reactions and 28 genes.
Reactions are grouped by the subsystem they have in other AGORA2 strains.

1. Methyltransferase (5MTHCYST), EC 2.1.1.-
   5 Methyltetrahydropteroyltri L glutamate + S-Adenosyl-L-homocysteine + H+ <=> S-Adenosyl-L-methionine + Tetrahydropteroyltri L glutamate  (cytoplasm)
   Genes: g.31355.CDS.1386
   MetaNetX MNXR29256

2. Adenosylhomocysteinase (AHC), EC 3.3.1.1
   S-Adenosyl-L-homocysteine + H2O <=> Adenosine + L-homocysteine  (cytoplasm)
   Genes: g.31355.CDS.505 or g.31355.CDS.1578
   MetaNetX MNXR578

3. O-Acetyl-L-homoserine acetate-lyase (AHSERL3), EC 2.5.1.49
   O-Acetyl-L-homoserine + Reduced thioredoxin + thiosulfate(2-) <=> Acetate + H+ + L-homocysteine + Sulfite + Oxidized thioredoxin  (cytoplasm)
   Genes: 1235795.3.peg.171
   MetaNetX MNXR93985

4. cysteine synthase (Thiosulfate) (CYSS3r), EC 2.5.1.47
   O-Acetyl-L-serine + Reduced thioredoxin + thiosulfate(2-) <=> Acetate + L-cysteine + H+ + Sulfite + Oxidized thioredoxin  (cytoplasm)
   Genes: 1235795.3.peg.2703 or 1235795.3.peg.4281
   MetaNetX MNXR82091

5. Cysteine Desulfhydrase (CYSDS), EC 4.4.1.1
   L-cysteine + H2O => Hydrogen sulfide + Ammonium + Pyruvate  (cytoplasm)
   Genes: g.31355.CDS.2482
   MetaNetX MNXR82085

6. O-acetylhomoserine (thiol)-lyase (AHSERL2), EC 2.5.1.49
   O-Acetyl-L-homoserine + Hydrogen sulfide => Acetate + H+ + L-homocysteine  (cytoplasm)
   Genes: 1235795.3.171.peg
   MetaNetX MNXR30666

7. Cystathionine Beta-Synthase (CYSTS), EC 4.2.1.22
   L-homocysteine + L-serine => L-cystathionine + H2O  (cytoplasm)
   Genes: 1235795.3.2703_5.peg or 1235795.3.4281_5.peg
   Rhea 10115; KEGG R01290; MetaNetX MNXR97019

8. cystathionine b-lyase (CYSTL), EC 4.4.1.8
   L-cystathionine + H2O => L-homocysteine + Ammonium + Pyruvate  (cytoplasm)
   Genes: 1235795.3.2449_18.peg
   MetaNetX MNXR93712

9. Methionine Synthase (METS), EC 2.1.1.13
   5-Methyltetrahydrofolate + L-homocysteine => H+ + L-methionine + 5,6,7,8-Tetrahydrofolate  (cytoplasm)
   Genes: 1235795.3.1476.peg
   Rhea 11175; KEGG R00946; MetaNetX MNXR101481

10. Methionine Adenosyltransferase (METAT), EC 2.5.1.6
   ATP + H2O + L-methionine => S-Adenosyl-L-methionine + phosphate + Diphosphate  (cytoplasm)
   Genes: g.31355.CDS.3317
   Rhea 21083; KEGG R00177; MetaNetX MNXR101407

11. 5 methyltetrahydropteroyltriglutamate homocysteine S methyltransferase (MTHPTGHM), EC 2.1.1.14
   5 Methyltetrahydropteroyltri L glutamate + L-homocysteine => L-methionine + Tetrahydropteroyltri L glutamate  (cytoplasm)
   Genes: 1235795.3.1767_18.peg
   MetaNetX MNXR7613

12. O-succinylhomoserine lyase reversible (SHSL1r), EC 4.2.99.9
   L-cysteine + O-Succinyl-L-homoserine <=> L-cystathionine + H+ + Succinate  (cytoplasm)
   Genes: 1235795.3.peg.2450
   MetaNetX MNXR15065

13. cysteine synthase (CYSS), EC 2.5.1.47
   O-Acetyl-L-serine + Hydrogen sulfide => Acetate + L-cysteine + H+  (cytoplasm)
   Genes: 1235795.3.2703_5.peg or 1235795.3.4281_5.peg
   MetaNetX MNXR30965

14. O-Acetyl-L-homoserine succinate-lyase (adding cysteine) (METB1), EC 2.5.1.48
   O-Acetyl-L-homoserine + L-cysteine => Acetate + L-cystathionine + H+  (cytoplasm)
   Genes: 1235795.3.2450.peg
   MetaNetX MNXR79604

15. O-succinylhomoserine lyase (H2S), irreversible (SHSL2), EC 4.2.99.9
   Hydrogen sulfide + O-Succinyl-L-homoserine => H+ + L-homocysteine + Succinate  (cytoplasm)
   Genes: 1235795.3.peg.2450
   MetaNetX MNXR32404

16. S-adenosylhomocysteine nucleosidase reversible (AHCYSNS_r), EC 3.2.2.9
   S-Adenosyl-L-homocysteine + H2O <=> Adenine + S-Ribosyl-L-homocysteine  (cytoplasm)
   Genes: g.31355.CDS.992 and g.31355.CDS.992
   MetaNetX MNXR579

17. homoserine O-trans-acetylase (HSERTA), EC 2.3.1.31
   Acetyl-CoA + L-homoserine <=> O-Acetyl-L-homoserine + CoA  (cytoplasm)
   Genes: 1235795.3.2157.peg
   MetaNetX MNXR3046

18. homoserine O-succinyltransferase (HSST), EC 2.3.1.46
   L-homoserine + Succinyl-CoA => CoA + O-Succinyl-L-homoserine  (cytoplasm)
   Genes: 1235795.3.2451.peg
   MetaNetX MNXR3051

19. O-succinylhomoserine lyase (elimination) (SHSL4)
   H2O + O-Succinyl-L-homoserine => 2-Oxobutanoate + H+ + Ammonium + Succinate  (cytoplasm)
   Genes: g.31355.CDS.2756

20. 3-Mercaptolactate:NAD+ Oxidoreductase (MCLOR), EC 1.1.1.27
   3-Mercaptolactate + NAD+ <=> H+ + 3-mercaptopyruvate + NADH  (cytoplasm)
   Genes: g.31355.CDS.316 or g.31355.CDS.1770
   MetaNetX MNXR69411

21. 3-Mercaptopyruvate Sulfurtransferase (MCPST), EC 2.8.1.2
   hydrogen cyanide + 3-mercaptopyruvate => H+ + Pyruvate + thiocyanate  (cytoplasm)
   Genes: g.31355.CDS.1734
   KEGG R03106; MetaNetX MNXR101422

22. RE3009C
   Phosphoadenosine phosphosulfate + Reduced thioredoxin => 2 H+ + adenosine 3,5-bismonophosphate(4-) + Sulfite + Oxidized thioredoxin  (cytoplasm)
   Genes: g.31355.CDS.931 and g.31355.CDS.931
   MetaNetX MNXR83571

23. Serine acetyltransferase (EC 2.3.1.30) (SERATi)
   Acetyl-CoA + L-serine => O-Acetyl-L-serine + CoA  (cytoplasm)
   Genes: 1235795.3.14_1.peg or 1235795.3.3546_3.peg
   MetaNetX MNXR4808

24. L-Serine Ammonia-Lyase Ec:4.3.1.17 (r0060)
   L-serine => Ammonium + Pyruvate  (cytoplasm)
   Genes: g.31355.CDS.2405 and g.31355.CDS.2283
   MetaNetX MNXR84190

Genes: g.31355.CDS.1386, g.31355.CDS.505, g.31355.CDS.1578, g.31355.CDS.992, 1235795.3.171.peg, 1235795.3.peg.171, g.31355.CDS.2482, 1235795.3.2703_5.peg, 1235795.3.4281_5.peg, 1235795.3.peg.2703, 1235795.3.peg.4281, 1235795.3.2449_18.peg, 1235795.3.2157.peg, 1235795.3.2451.peg, g.31355.CDS.316, g.31355.CDS.1770, g.31355.CDS.1734, g.31355.CDS.3317, 1235795.3.2450.peg, 1235795.3.1476.peg, 1235795.3.1767_18.peg, g.31355.CDS.931, 1235795.3.14_1.peg, 1235795.3.3546_3.peg, 1235795.3.peg.2450, g.31355.CDS.2756, g.31355.CDS.2405, g.31355.CDS.2283